Organism: Riemerella anatipestifer ATCC 11845 = DSM 15868. Proteins placed by automatic annotation (unreviewed entries).

Member: dTDP-4-dehydrorhamnose 3,5-epimerase (EC 5.1.3.13). Genes: RA0C_0974 (E4TA04)
  dTDP-4-dehydro-6-deoxy-alpha-D-glucose = dTDP-4-dehydro-beta-L-rhamnose [RHEA:16969]
Member: dTDP-4-dehydrorhamnose reductase (EC 1.1.1.133). Genes: RA0C_1323 (E4TA58)
  dTDP-beta-L-rhamnose + NADP(+) = dTDP-4-dehydro-beta-L-rhamnose + NADPH + H(+) [RHEA:21796]

Pathway: dTDP-L-rhamnose biosynthesis (carbohydrate biosynthesis) in Riemerella anatipestifer ATCC 11845 = DSM 15868.
